Novobiocin biosynthesis - Candidatus Mycobacterium wuenschmannii
KEGG pathway mwu00401
Organism: Candidatus Mycobacterium wuenschmannii (Prokaryotes > Bacteria > Actinomycetota > Mycobacterium)
Genes are placed on KEGG's reference pathway by orthology. The organism may not use every step.
Class: Metabolism > Biosynthesis of other secondary metabolites

## Reactions
* L-Tyrosine <=> 3-(4-Hydroxyphenyl)pyruvate. L-Tyrosine + 2-Oxoglutarate <=> 3-(4-Hydroxyphenyl)pyruvate + L-Glutamate (R00734, EC 2.6.1.9). Catalysed by histidinol-phosphate aminotransferase: PT015_04665, PT015_16715, cobC (PT015_07370).
* Prephenate => 3-(4-Hydroxyphenyl)pyruvate. Prephenate + NAD+ <=> 3-(4-Hydroxyphenyl)pyruvate + CO2 + NADH + H+ (R01728, EC 1.3.1.12). Catalysed by prephenate dehydrogenase: PT015_16560.
